Propanoate metabolism in Comamonas composti DSM 21721
Subsystem of EMBL GEMs Comamonas composti DSM 21721, a genome-scale metabolic model of Comamonas composti DSM 21721. It holds 3 reactions and 7 genes.
The model file names no subsystems; reactions are grouped by the subsystem or pathway that their identifiers have in BiGG, VMH, KEGG or MetaCyc, so a group may be only a fragment of its pathway.

1. Acetyl-CoA synthase (propionate), EC 6.2.1.17
   ATP + CoA + Propionate (n-C3:0) => AMP + Propanoyl-CoA + Diphosphate  (cytosol)
   Genes: WP_027014461.1

2. Propionyl-CoA carboxylase, EC 6.4.1.3
   ATP + Bicarbonate + Propanoyl-CoA => ADP + H+ + (S)-Methylmalonyl-CoA + Phosphate  (cytosol)
   Genes: (WP_027014154.1 and WP_027015106.1) or (WP_027015592.1 and WP_027015699.1)

3. (S)-Methylmalonate semialdehyde:NAD+ oxidoreductase (CoA-propanoylating), EC 1.2.1.27
   CoA + NAD+ + (S)-Methylmalonate semialdehyde => CO2 + NADH + Propanoyl-CoA  (cytosol)
   Genes: WP_027016008.1 or WP_027016519.1